Organism: Oxobacter pfennigii. Proteins placed by automatic annotation (unreviewed entries).

Sub-pathway: D-glyceraldehyde 3-phosphate and glycerone phosphate from D-glucose
Step 1 of 4: hexokinase (EC 2.7.1.1). Genes: OXPF_26230 (A0A0P9AEM0)
  D-fructose + ATP = D-fructose 6-phosphate + ADP + H(+) [RHEA:16125]
Step 2 of 4: glucose-6-phosphate isomerase (EC 5.3.1.9). Genes: pgiB (OXPF_03440, A0A0P8YFL3)
  alpha-D-glucose 6-phosphate = beta-D-fructose 6-phosphate [RHEA:11816]
Step 3 of 4: 6-phosphofructokinase (EC 2.7.1.11). Genes: pfkA (OXPF_28880, A0A0P8YUS3), pfkA1 (OXPF_06740, A0A0P8YZY0)
  beta-D-fructose 6-phosphate + ATP = beta-D-fructose 1,6-bisphosphate + ADP + H(+) [RHEA:16109]

Sub-pathway: D-glyceraldehyde 3-phosphate from glycerone phosphate
Step 1 of 1: triose-phosphate isomerase (EC 5.3.1.1). Genes: tpiA (OXPF_11390, A0A0P8WC06)
  D-glyceraldehyde 3-phosphate = dihydroxyacetone phosphate [RHEA:18585]

Sub-pathway: pyruvate from D-glyceraldehyde 3-phosphate
Step 2 of 5: phosphoglycerate kinase (EC 2.7.2.3). Genes: pgk (OXPF_11400, A0A0N8NTM5)
  (2R)-3-phosphoglycerate + ATP = (2R)-3-phospho-glyceroyl phosphate + ADP [RHEA:14801]
Step 3 of 5: phosphoglycerate mutase (2,3-diphosphoglycerate-dependent) (EC 5.4.2.11); phosphoglycerate mutase (2,3-diphosphoglycerate-independent) (EC 5.4.2.12). Genes: gpmI (OXPF_11380, A0A0P8WRM0)
  (2R)-2-phosphoglycerate = (2R)-3-phosphoglycerate [RHEA:15901]
Step 4 of 5: phosphopyruvate hydratase (EC 4.2.1.11). Genes: eno (OXPF_11370, A0A0P8YDC6)
  (2R)-2-phosphoglycerate = phosphoenolpyruvate + H2O [RHEA:10164]
Step 5 of 5: pyruvate kinase (EC 2.7.1.40). Genes: pyk (OXPF_28890, A0A0N8NT00)
  pyruvate + ATP = phosphoenolpyruvate + ADP + H(+) [RHEA:18157]

Pathway: glycolysis (carbohydrate degradation) in Oxobacter pfennigii.
